L-glutamate biosynthesis via GLT pathway in Kwoniella mangroviensis CBS 10435

Class: Amino-acid biosynthesis. Proteins placed by automatic annotation (unreviewed entries).

Sub-pathway: L-glutamate from 2-oxoglutarate and L-glutamine (NAD(+) route)
Step 1 of 1: glutamate synthase (NADH) (EC 1.4.1.14). Genes: L486_03099 (A0A1B9ISY8)
  2 L-glutamate + NAD(+) = L-glutamine + 2-oxoglutarate + NADH + H(+) [RHEA:13753]
